Predicted complex AKR7L-AVEN-CAPRIN1-CCDC124 and others
Organism: Homo sapiens
Complex Portal accession: CPX-25161

Components:
1. DDX5 (Probable ATP-dependent RNA helicase DDX5, UniProt P17844)
2. CAPRIN1 (Caprin-1, UniProt Q14444)
3. FOCAD (Focadhesin, UniProt Q5VW36)
4. KIAA0408 (Uncharacterized protein KIAA0408, UniProt Q6ZU52)
5. AKR7L (Aflatoxin B1 aldehyde reductase member 4, UniProt Q8NHP1)
6. CCDC124 (Coiled-coil domain-containing protein 124, UniProt Q96CT7)
7. LSG1 (Large subunit GTPase 1 homolog, UniProt Q9H089)
8. AVEN (Cell death regulator Aven, UniProt Q9NQS1)
9. NOB1 (RNA-binding protein NOB1, UniProt Q9ULX3)

hu.MAP: huMAP3_09754.1
Evidence: machine learning method evidence used in automatic assertion (ECO:0008004)